A KEGG organism pathway
Organism: Naumovozyma dairenensis (Eukaryotes > Fungi > Ascomycetes > Saccharomycetes)
The steps and any description are KEGG's general ones. This genome's genes are matched to them by orthology.

Reaction sequence 1:
Step 1: Acetyl-[acyl-carrier protein] + Malonyl-[acyl-carrier protein] => Acetoacetyl-[acp]. Acetyl-[acyl-carrier protein] + Malonyl-[acyl-carrier protein] <=> Acetoacetyl-[acp] + CO2 + Acyl-carrier protein (R04355, EC 2.3.1.179, 2.3.1.86). Catalysed by fatty acid synthase subunit alpha, fungi type: NDAI0F01390 (NDAI_0F01390); 3-oxoacyl-[acyl-carrier-protein] synthase II: NDAI0E04790 (NDAI_0E04790).
Step 2: Acetoacetyl-[acp] <=> (3R)-3-Hydroxybutanoyl-[acyl-carrier protein]. (3R)-3-Hydroxybutanoyl-[acyl-carrier protein] + NADP+ <=> Acetoacetyl-[acp] + NADPH + H+ (R04533, EC 1.1.1.100, 2.3.1.86). Catalysed by 3-oxoacyl-[acyl-carrier protein] reductase: NDAI0C00710 (NDAI_0C00710); fatty acid synthase subunit alpha, fungi type: NDAI0F01390.
Step 3: (3R)-3-Hydroxybutanoyl-[acyl-carrier protein] <=> But-2-enoyl-[acyl-carrier protein]. (3R)-3-Hydroxybutanoyl-[acyl-carrier protein] <=> But-2-enoyl-[acyl-carrier protein] + H2O (R04428, EC 2.3.1.86, 4.2.1.-). Catalysed by fatty acid synthase subunit beta, fungi type: NDAI0J02670 (NDAI_0J02670); 3-hydroxyacyl-thioester dehydratase, fungi type: NDAI0C02020 (NDAI_0C02020).
Step 4: But-2-enoyl-[acyl-carrier protein] <=> Butyryl-[acp]. Butyryl-[acp] + NADP+ <=> But-2-enoyl-[acyl-carrier protein] + NADPH + H+ (R04430, EC 2.3.1.86, 1.3.1.-). Catalysed by fatty acid synthase subunit beta, fungi type: NDAI0J02670; mitochondrial enoyl-[acyl-carrier protein] reductase / trans-2-enoyl-CoA reductase: NDAI0A07200 (NDAI_0A07200).
Step 5: Butyryl-[acp] + Malonyl-[acyl-carrier protein] => 3-Oxohexanoyl-[acp]. Butyryl-[acp] + Malonyl-[acyl-carrier protein] <=> 3-Oxohexanoyl-[acp] + CO2 + Acyl-carrier protein (R04952, EC 2.3.1.179, 2.3.1.86). Catalysed by fatty acid synthase subunit alpha, fungi type: NDAI0F01390; 3-oxoacyl-[acyl-carrier-protein] synthase II: NDAI0E04790.
Step 6: 3-Oxohexanoyl-[acp] <=> (3R)-3-Hydroxyhexanoyl-[acyl-carrier protein]. (3R)-3-Hydroxyhexanoyl-[acyl-carrier protein] + NADP+ <=> 3-Oxohexanoyl-[acp] + NADPH + H+ (R04953, EC 1.1.1.100, 2.3.1.86). Catalysed by 3-oxoacyl-[acyl-carrier protein] reductase: NDAI0C00710; fatty acid synthase subunit alpha, fungi type: NDAI0F01390.
Step 7: (3R)-3-Hydroxyhexanoyl-[acyl-carrier protein] <=> trans-Hex-2-enoyl-[acp]. (3R)-3-Hydroxyhexanoyl-[acyl-carrier protein] <=> trans-Hex-2-enoyl-[acp] + H2O (R04954, EC 2.3.1.86, 4.2.1.-). Catalysed by fatty acid synthase subunit beta, fungi type: NDAI0J02670; 3-hydroxyacyl-thioester dehydratase, fungi type: NDAI0C02020.
Step 8: trans-Hex-2-enoyl-[acp] <=> Hexanoyl-[acp]. Hexanoyl-[acp] + NADP+ <=> trans-Hex-2-enoyl-[acp] + NADPH + H+ (R04956, EC 2.3.1.86, 1.3.1.-). Catalysed by fatty acid synthase subunit beta, fungi type: NDAI0J02670; mitochondrial enoyl-[acyl-carrier protein] reductase / trans-2-enoyl-CoA reductase: NDAI0A07200.
Step 9: Hexanoyl-[acp] + Malonyl-[acyl-carrier protein] => 3-Oxooctanoyl-[acp]. Hexanoyl-[acp] + Malonyl-[acyl-carrier protein] <=> 3-Oxooctanoyl-[acp] + CO2 + Acyl-carrier protein (R04957, EC 2.3.1.179, 2.3.1.86). Catalysed by fatty acid synthase subunit alpha, fungi type: NDAI0F01390; 3-oxoacyl-[acyl-carrier-protein] synthase II: NDAI0E04790.
Step 10: 3-Oxooctanoyl-[acp] <=> (3R)-3-Hydroxyoctanoyl-[acyl-carrier protein]. (3R)-3-Hydroxyoctanoyl-[acyl-carrier protein] + NADP+ <=> 3-Oxooctanoyl-[acp] + NADPH + H+ (R04536, EC 1.1.1.100, 2.3.1.86). Catalysed by 3-oxoacyl-[acyl-carrier protein] reductase: NDAI0C00710; fatty acid synthase subunit alpha, fungi type: NDAI0F01390.
Step 11: (3R)-3-Hydroxyoctanoyl-[acyl-carrier protein] <=> trans-Oct-2-enoyl-[acp]. (3R)-3-Hydroxyoctanoyl-[acyl-carrier protein] <=> trans-Oct-2-enoyl-[acp] + H2O (R04537, EC 2.3.1.86, 4.2.1.-). Catalysed by fatty acid synthase subunit beta, fungi type: NDAI0J02670; 3-hydroxyacyl-thioester dehydratase, fungi type: NDAI0C02020.
Step 12: trans-Oct-2-enoyl-[acp] <=> Octanoyl-[acp]. Octanoyl-[acp] + NADP+ <=> trans-Oct-2-enoyl-[acp] + NADPH + H+ (R04959, EC 2.3.1.86, 1.3.1.-). Catalysed by fatty acid synthase subunit beta, fungi type: NDAI0J02670; mitochondrial enoyl-[acyl-carrier protein] reductase / trans-2-enoyl-CoA reductase: NDAI0A07200.
Step 13: Octanoyl-[acp] + Malonyl-[acyl-carrier protein] => 3-Oxodecanoyl-[acp]. Octanoyl-[acp] + Malonyl-[acyl-carrier protein] <=> 3-Oxodecanoyl-[acp] + CO2 + Acyl-carrier protein (R04960, EC 2.3.1.179, 2.3.1.86). Catalysed by fatty acid synthase subunit alpha, fungi type: NDAI0F01390; 3-oxoacyl-[acyl-carrier-protein] synthase II: NDAI0E04790.
Step 14: 3-Oxodecanoyl-[acp] <=> (3R)-3-Hydroxydecanoyl-[acyl-carrier protein]. (3R)-3-Hydroxydecanoyl-[acyl-carrier protein] + NADP+ <=> 3-Oxodecanoyl-[acp] + NADPH (R04534, EC 1.1.1.100, 2.3.1.86). Catalysed by 3-oxoacyl-[acyl-carrier protein] reductase: NDAI0C00710; fatty acid synthase subunit alpha, fungi type: NDAI0F01390.
Step 15: (3R)-3-Hydroxydecanoyl-[acyl-carrier protein] <=> trans-Dec-2-enoyl-[acp]. (3R)-3-Hydroxydecanoyl-[acyl-carrier protein] <=> trans-Dec-2-enoyl-[acp] + H2O (R04535, EC 2.3.1.86, 4.2.1.-). Catalysed by fatty acid synthase subunit beta, fungi type: NDAI0J02670; 3-hydroxyacyl-thioester dehydratase, fungi type: NDAI0C02020.
Step 16: trans-Dec-2-enoyl-[acp] <=> Decanoyl-[acp]. Decanoyl-[acp] + NADP+ <=> trans-Dec-2-enoyl-[acp] + NADPH + H+ (R04962, EC 2.3.1.86, 1.3.1.-). Catalysed by fatty acid synthase subunit beta, fungi type: NDAI0J02670; mitochondrial enoyl-[acyl-carrier protein] reductase / trans-2-enoyl-CoA reductase: NDAI0A07200.
Step 17: Decanoyl-[acp] + Malonyl-[acyl-carrier protein] => 3-Oxododecanoyl-[acp]. Decanoyl-[acp] + Malonyl-[acyl-carrier protein] <=> 3-Oxododecanoyl-[acp] + CO2 + Acyl-carrier protein (R04963, EC 2.3.1.179, 2.3.1.86). Catalysed by fatty acid synthase subunit alpha, fungi type: NDAI0F01390; 3-oxoacyl-[acyl-carrier-protein] synthase II: NDAI0E04790.
Step 18: 3-Oxododecanoyl-[acp] <=> (3R)-3-Hydroxydodecanoyl-[acyl-carrier protein]. (3R)-3-Hydroxydodecanoyl-[acyl-carrier protein] + NADP+ <=> 3-Oxododecanoyl-[acp] + NADPH + H+ (R04964, EC 1.1.1.100, 2.3.1.86). Catalysed by 3-oxoacyl-[acyl-carrier protein] reductase: NDAI0C00710; fatty acid synthase subunit alpha, fungi type: NDAI0F01390.
Step 19: (3R)-3-Hydroxydodecanoyl-[acyl-carrier protein] <=> trans-Dodec-2-enoyl-[acp]. (3R)-3-Hydroxydodecanoyl-[acyl-carrier protein] <=> trans-Dodec-2-enoyl-[acp] + H2O (R04965, EC 2.3.1.86, 4.2.1.-). Catalysed by fatty acid synthase subunit beta, fungi type: NDAI0J02670; 3-hydroxyacyl-thioester dehydratase, fungi type: NDAI0C02020.
Step 20: trans-Dodec-2-enoyl-[acp] <=> Dodecanoyl-[acyl-carrier protein]. Dodecanoyl-[acyl-carrier protein] + NADP+ <=> trans-Dodec-2-enoyl-[acp] + NADPH + H+ (R04725, EC 2.3.1.86, 1.3.1.-). Catalysed by fatty acid synthase subunit beta, fungi type: NDAI0J02670; mitochondrial enoyl-[acyl-carrier protein] reductase / trans-2-enoyl-CoA reductase: NDAI0A07200.
Step 21: Dodecanoyl-[acyl-carrier protein] + Malonyl-[acyl-carrier protein] => 3-Oxotetradecanoyl-[acp]. Dodecanoyl-[acyl-carrier protein] + Malonyl-[acyl-carrier protein] <=> 3-Oxotetradecanoyl-[acp] + CO2 + Acyl-carrier protein (R04726, EC 2.3.1.179, 2.3.1.86). Catalysed by fatty acid synthase subunit alpha, fungi type: NDAI0F01390; 3-oxoacyl-[acyl-carrier-protein] synthase II: NDAI0E04790.
Step 22: 3-Oxotetradecanoyl-[acp] <=> (3R)-3-Hydroxytetradecanoyl-[acyl-carrier protein]. (3R)-3-Hydroxytetradecanoyl-[acyl-carrier protein] + NADP+ <=> 3-Oxotetradecanoyl-[acp] + NADPH + H+ (R04566, EC 1.1.1.100, 2.3.1.86). Catalysed by 3-oxoacyl-[acyl-carrier protein] reductase: NDAI0C00710; fatty acid synthase subunit alpha, fungi type: NDAI0F01390.
Step 23: (3R)-3-Hydroxytetradecanoyl-[acyl-carrier protein] <=> trans-Tetradec-2-enoyl-[acp]. (3R)-3-Hydroxytetradecanoyl-[acyl-carrier protein] <=> trans-Tetradec-2-enoyl-[acp] + H2O (R04568, EC 2.3.1.86, 4.2.1.-). Catalysed by fatty acid synthase subunit beta, fungi type: NDAI0J02670; 3-hydroxyacyl-thioester dehydratase, fungi type: NDAI0C02020.
Step 24: trans-Tetradec-2-enoyl-[acp] <=> Tetradecanoyl-[acp]. Tetradecanoyl-[acp] + NADP+ <=> trans-Tetradec-2-enoyl-[acp] + NADPH + H+ (R04967, EC 2.3.1.86, 1.3.1.-). Catalysed by fatty acid synthase subunit beta, fungi type: NDAI0J02670; mitochondrial enoyl-[acyl-carrier protein] reductase / trans-2-enoyl-CoA reductase: NDAI0A07200.
Step 25: Tetradecanoyl-[acp] + Malonyl-[acyl-carrier protein] => 3-Oxohexadecanoyl-[acp]. Tetradecanoyl-[acp] + Malonyl-[acyl-carrier protein] <=> 3-Oxohexadecanoyl-[acp] + CO2 + Acyl-carrier protein (R04968, EC 2.3.1.179, 2.3.1.86). Catalysed by fatty acid synthase subunit alpha, fungi type: NDAI0F01390; 3-oxoacyl-[acyl-carrier-protein] synthase II: NDAI0E04790.
Step 26: 3-Oxohexadecanoyl-[acp] <=> (3R)-3-Hydroxypalmitoyl-[acyl-carrier protein]. (3R)-3-Hydroxypalmitoyl-[acyl-carrier protein] + NADP+ <=> 3-Oxohexadecanoyl-[acp] + NADPH + H+ (R04543, EC 1.1.1.100, 2.3.1.86). Catalysed by 3-oxoacyl-[acyl-carrier protein] reductase: NDAI0C00710; fatty acid synthase subunit alpha, fungi type: NDAI0F01390.
Step 27: (3R)-3-Hydroxypalmitoyl-[acyl-carrier protein] <=> trans-Hexadec-2-enoyl-[acp]. (3R)-3-Hydroxypalmitoyl-[acyl-carrier protein] <=> trans-Hexadec-2-enoyl-[acp] + H2O (R04544, EC 2.3.1.86, 4.2.1.-). Catalysed by fatty acid synthase subunit beta, fungi type: NDAI0J02670; 3-hydroxyacyl-thioester dehydratase, fungi type: NDAI0C02020.
Step 28: trans-Hexadec-2-enoyl-[acp] <=> Hexadecanoyl-[acp]. Hexadecanoyl-[acp] + NADP+ <=> trans-Hexadec-2-enoyl-[acp] + NADPH + H+ (R04970, EC 2.3.1.86, 1.3.1.-). Catalysed by fatty acid synthase subunit beta, fungi type: NDAI0J02670; mitochondrial enoyl-[acyl-carrier protein] reductase / trans-2-enoyl-CoA reductase: NDAI0A07200.

Reaction sequence 2:
Step 1: Acetyl-CoA <=> Malonyl-CoA. ATP + Acetyl-CoA + HCO3- <=> ADP + Orthophosphate + Malonyl-CoA (R00742, EC 6.4.1.2). Catalysed by acetyl-CoA carboxylase / biotin carboxylase 1: NDAI0I00570 (NDAI_0I00570).
Step 2: Malonyl-CoA => Malonyl-[acyl-carrier protein]. Malonyl-CoA + Acyl-carrier protein <=> CoA + Malonyl-[acyl-carrier protein] (R01626, EC 2.3.1.39, 2.3.1.86). Catalysed by [acyl-carrier-protein] S-malonyltransferase: NDAI0E01410 (NDAI_0E01410); fatty acid synthase subunit beta, fungi type: NDAI0J02670.
Step 3: From the substrate of step 1: Acetyl-CoA => Acetyl-[acyl-carrier protein]. Acetyl-CoA + Acyl-carrier protein <=> CoA + Acetyl-[acyl-carrier protein] (R01624, EC 2.3.1.86). Catalysed by fatty acid synthase subunit beta, fungi type: NDAI0J02670.
Step 4: Acetyl-[acyl-carrier protein] + Malonyl-[acyl-carrier protein] => Acetoacetyl-[acp]. Reaction R04355 (NDAI0F01390, NDAI0E04790), as in step 1 of reaction sequence 1.

Further reactions:
* Hexadecanoic acid => Palmitoyl-CoA. ATP + Hexadecanoic acid + CoA <=> AMP + Palmitoyl-CoA + Diphosphate (R01280, EC 6.2.1.3). Catalysed by long-chain-fatty-acid---CoA ligase: NDAI0E00480 (NDAI_0E00480), NDAI0E03600 (NDAI_0E03600), NDAI0K00740 (NDAI_0K00740).
* Acyl-[acyl-carrier protein] + Malonyl-[acyl-carrier protein] => 3-Oxoacyl-[acyl-carrier protein]. Acyl-[acyl-carrier protein] + Malonyl-[acyl-carrier protein] <=> 3-Oxoacyl-[acyl-carrier protein] + CO2 + Acyl-carrier protein (R02768, EC 2.3.1.179). Catalysed by 3-oxoacyl-[acyl-carrier-protein] synthase II: NDAI0E04790.
* 3-Oxoacyl-[acyl-carrier protein] <=> (3R)-3-Hydroxyacyl-[acyl-carrier protein]. (3R)-3-Hydroxyacyl-[acyl-carrier protein] + NADP+ <=> 3-Oxoacyl-[acyl-carrier protein] + NADPH + H+ (R02767, EC 1.1.1.100). Catalysed by 3-oxoacyl-[acyl-carrier protein] reductase: NDAI0C00710.
* (3R)-3-Hydroxyacyl-[acyl-carrier protein] <=> trans-2,3-Dehydroacyl-[acyl-carrier protein]. (3R)-3-Hydroxyacyl-[acyl-carrier protein] <=> trans-2,3-Dehydroacyl-[acyl-carrier protein] + H2O (R10208, EC 4.2.1.-). Catalysed by 3-hydroxyacyl-thioester dehydratase, fungi type: NDAI0C02020.
* trans-2,3-Dehydroacyl-[acyl-carrier protein] <=> Acyl-[acyl-carrier protein]. Acyl-[acyl-carrier protein] + NADP+ <=> trans-2,3-Dehydroacyl-[acyl-carrier protein] + NADPH + H+ (R01404, EC 1.3.1.-). Catalysed by fatty acid synthase subunit beta, fungi type: NDAI0J02670; mitochondrial enoyl-[acyl-carrier protein] reductase / trans-2-enoyl-CoA reductase: NDAI0A07200.
* Hexadecanoyl-[acp] + Malonyl-[acyl-carrier protein] => 3-Oxostearoyl-[acp]. Hexadecanoyl-[acp] + Malonyl-[acyl-carrier protein] <=> 3-Oxostearoyl-[acp] + Acyl-carrier protein + CO2 (R07762, EC 2.3.1.179). Catalysed by 3-oxoacyl-[acyl-carrier-protein] synthase II: NDAI0E04790.
* 3-Oxostearoyl-[acp] <=> (3R)-3-Hydroxyoctadecanoyl-[acyl-carrier protein]. 3-Oxostearoyl-[acp] + NADPH + H+ <=> (3R)-3-Hydroxyoctadecanoyl-[acyl-carrier protein] + NADP+ (R07763, EC 1.1.1.100). Catalysed by 3-oxoacyl-[acyl-carrier protein] reductase: NDAI0C00710.
* Hexadecanoyl-[acp] => Palmitoyl-CoA. Hexadecanoyl-[acp] + CoA <=> Palmitoyl-CoA + Acyl-carrier protein (R10700, EC 2.3.1.86). Catalysed by fatty acid synthase subunit beta, fungi type: NDAI0J02670.
* Long-chain fatty acid => Long-chain acyl-CoA. ATP + Long-chain fatty acid + CoA <=> AMP + Diphosphate + Long-chain acyl-CoA (R00390, EC 6.2.1.3). Catalysed by long-chain-fatty-acid---CoA ligase: NDAI0E00480, NDAI0E03600, NDAI0K00740.
* Malonyl-CoA + Acetyl-CoA => Long-chain acyl-CoA. Acetyl-CoA + n Malonyl-CoA + 2n NADPH + 4n H+ <=> Long-chain acyl-CoA + n CoA + n CO2 + 2n NADP+ + n H2O (R05190, EC 2.3.1.86). Catalysed by fatty acid synthase subunit alpha, fungi type: NDAI0F01390; fatty acid synthase subunit beta, fungi type: NDAI0J02670.

Other genes on the map:
* NDAI0J02560 (NDAI_0J02560): hypothetical protein [K03955]

Compounds on the reference map, across all species:
Acetyl-CoA; Malonyl-CoA; Palmitoyl-CoA; Acyl-[acyl-carrier protein]; Acyl-carrier protein; Hexadecanoic acid; Malonate; Long-chain fatty acid; 3-Oxoacyl-[acyl-carrier protein]; trans-2,3-Dehydroacyl-[acyl-carrier protein]; (9Z)-Octadecenoic acid; Oleoyl-[acyl-carrier protein]; Malonyl-[acyl-carrier protein]; (3R)-3-Hydroxyacyl-[acyl-carrier protein]; Octadecanoic acid; Decanoic acid; Dodecanoic acid; Long-chain acyl-CoA; Acetyl-[acyl-carrier protein]; Octadecanoyl-[acyl-carrier protein]; cis-Dec-3-enoyl-[acp]; But-2-enoyl-[acyl-carrier protein]; (3R)-3-Hydroxybutanoyl-[acyl-carrier protein]; (3R)-3-Hydroxydecanoyl-[acyl-carrier protein]; (3R)-3-Hydroxyoctanoyl-[acyl-carrier protein]; (3R)-3-Hydroxypalmitoyl-[acyl-carrier protein]; (3R)-3-Hydroxytetradecanoyl-[acyl-carrier protein]; Dodecanoyl-[acyl-carrier protein]; Acetoacetyl-[acp]; Butyryl-[acp]; 3-Oxohexanoyl-[acp]; (3R)-3-Hydroxyhexanoyl-[acyl-carrier protein]; trans-Hex-2-enoyl-[acp]; Hexanoyl-[acp]; 3-Oxooctanoyl-[acp]; trans-Oct-2-enoyl-[acp]; Octanoyl-[acp]; 3-Oxodecanoyl-[acp]; trans-Dec-2-enoyl-[acp]; Decanoyl-[acp]; 3-Oxododecanoyl-[acp]; (3R)-3-Hydroxydodecanoyl-[acyl-carrier protein]; trans-Dodec-2-enoyl-[acp]; 3-Oxotetradecanoyl-[acp]; trans-Tetradec-2-enoyl-[acp]; Tetradecanoyl-[acp]; 3-Oxohexadecanoyl-[acp]; trans-Hexadec-2-enoyl-[acp]; Hexadecanoyl-[acp]; Octanoic acid; Tetradecanoic acid; (9Z)-Hexadecenoic acid; 3-Oxostearoyl-[acp]; (3R)-3-Hydroxyoctadecanoyl-[acyl-carrier protein]; (2E)-Octadecenoyl-[acp]; Hexadecenoyl-[acyl-carrier protein]; Long-chain acyl-[acyl-carrier protein]; n-7 Unsaturated acyl-[acyl-carrier protein]

Name of this pathway: Fatty acid biosynthesis - Naumovozyma dairenensis
KEGG pathway ndi00061
Class: Metabolism > Lipid metabolism

Modules complete in this genome:
* beta-Oxidation, acyl-CoA synthesis (M00086)
* Fatty acid biosynthesis, initiation (M00082)
* Fatty acid biosynthesis, elongation (M00083)
* Fatty acid biosynthesis in mitochondria, fungi (M00874)

Related pathways:
* Citrate cycle (TCA cycle); Fatty acid elongation; Fatty acid degradation; beta-Alanine metabolism; Glycerolipid metabolism; Glycerophospholipid metabolism; Pyruvate metabolism; Lipoic acid metabolism
